Glycogen biosynthesis in Photobacterium chitinilyticum

Class: Glycan biosynthesis. Proteins placed by automatic annotation (unreviewed entries).

Member: glucose-1-phosphate adenylyltransferase (EC 2.7.7.27). Genes: glgC (EDI28_09795, A0A444JRD3)
  alpha-D-glucose 1-phosphate + ATP + H(+) = ADP-alpha-D-glucose + diphosphate [RHEA:12120]
Member: starch synthase (EC 2.4.1.21). Genes: glgA (EDI28_09790, A0A3S3R1C7)
  [(1->4)-alpha-D-glucosyl](n) + ADP-alpha-D-glucose = [(1->4)-alpha-D-glucosyl](n+1) + ADP + H(+) [RHEA:18189]
Other members. Genes: glgB (EDI28_25140, A0A3S4THN7)
